One subsystem of EMBL GEMs Mycoplasma pullorum B359 6, a genome-scale metabolic model of Mycoplasma pullorum B359 6: 17 reactions.
The model file names no subsystems; reactions are grouped by the subsystem or pathway that their identifiers have in BiGG, VMH, KEGG or MetaCyc, so a group may be only a fragment of its pathway.

1. Acetyl-CoA acyltransferase (hexadecanoyl-CoA), (r)
   3-Oxooctadecanoyl-CoA + CoA ⇌ Acetyl-CoA + Palmitoyl-CoA (n-C16:0CoA)  (cytosol)

2. Acetyl-CoA C-acetyltransferase, EC 2.3.1.9
   2 Acetyl-CoA ⇌ Acetoacetyl-CoA + CoA  (cytosol)

3. Acetyl-CoA C-acyltransferase (dodecanoyl-CoA) (r), EC 2.3.1.9
   Acetyl-CoA + Dodecanoyl-CoA (n-C12:0CoA) ⇌ 3-Oxotetradecanoyl-CoA + CoA  (cytosol)

4. 3-hydroxyacyl-CoA dehydrogenase (3-oxotetradecanoyl-CoA), EC 1.1.1.35
   3-Oxotetradecanoyl-CoA + H+ + NADH ⇌ (S)-3-Hydroxytetradecanoyl-CoA + NAD+  (cytosol)

5. 3-hydroxyacyl-CoA dehydratase (3-hydroxytetradecanoyl-CoA), EC 4.2.1.74
   (S)-3-Hydroxytetradecanoyl-CoA ⇌ H2O + Trans-Tetradec-2-enoyl-CoA  (cytosol)

6. Acyl-CoA dehydrogenase (tetradecanoyl-CoA), EC 1.3.99.3
   FAD + Tetradecanoyl-CoA (n-C14:0CoA) ⇌ FADH2 + Trans-Tetradec-2-enoyl-CoA  (cytosol)

7. Acetyl-CoA C-acyltransferase (tetradecanoyl-CoA) (r), EC 2.3.1.9
   Acetyl-CoA + Tetradecanoyl-CoA (n-C14:0CoA) ⇌ 3-Oxohexadecanoyl-CoA + CoA  (cytosol)

8. 3-hydroxyacyl-CoA dehydrogenase (3-oxohexadecanoyl-CoA), EC 1.1.1.35
   3-Oxohexadecanoyl-CoA + H+ + NADH ⇌ (S)-3-Hydroxyhexadecanoyl-CoA + NAD+  (cytosol)

9. 3-hydroxyacyl-CoA dehydratase (3-hydroxyhexadecanoyl-CoA), EC 4.2.1.74
   (S)-3-Hydroxyhexadecanoyl-CoA ⇌ H2O + Trans-Hexadec-2-enoyl-CoA  (cytosol)

10. 3-cis-2-trans-enoyl-CoA isomerase, EC 5.3.3.8
   Hexadecenoyl-CoA (n-C16:1CoA) ⇌ Trans-Hexadec-2-enoyl-CoA  (cytosol)

11. Acetyl-CoA carboxylase, EC 6.4.1.2
   Acetyl-CoA + ATP + Bicarbonate → ADP + H+ + Malonyl-CoA + Phosphate  (cytosol)

12. Malonyl-CoA-ACP transacylase, EC 2.3.1.86
   Acyl carrier protein + Malonyl-CoA ⇌ CoA + Malonyl-[acyl-carrier protein]  (cytosol)

13. Fatty acid biosynthesis (n-C16:0)
   Acetoacetyl-ACP + 20 H+ + 6 Malonyl-[acyl-carrier protein] + 14 NADPH → 6 Acyl carrier protein + 6 CO2 + 7 H2O + 14 NADP+ + Palmitoyl-ACP (n-C16:0ACP)  (cytosol)

14. Beta-ketoacyl-ACP synthase (2), EC 2.3.1.180
   Acetyl-CoA + H+ + Malonyl-[acyl-carrier protein] → Acetoacetyl-ACP + CO2 + CoA  (cytosol)

15. 3-cis-2-trans-enoyl-CoA isomerase, EC 5.3.3.8
   Octadecenoyl-CoA (n-C18:1CoA) ⇌ Trans-Octadec-2-enoyl-CoA  (cytosol)

16. 3-hydroxyacyl-CoA dehydratase (3-hydroxyoctadecanoyl-CoA), EC 4.2.1.134
   (S)-3-Hydroxyoctadecanoyl-CoA ⇌ H2O + Trans-Octadec-2-enoyl-CoA  (cytosol)

17. 3-hydroxyacyl-CoA dehydrogenase (3-oxooctadecanoyl-CoA), peroxisomal, EC 1.1.1.35
   3-Oxooctadecanoyl-CoA + H+ + NADH ⇌ (S)-3-Hydroxyoctadecanoyl-CoA + NAD+  (cytosol)

Subsystem: Membrane Lipid Metabolism